Organism: Actinomyces ruminicola. Proteins placed by automatic annotation (unreviewed entries).

Sub-pathway: D-xylulose 5-phosphate from L-arabinose (bacterial route)
Step 1 of 3: L-arabinose isomerase (EC 5.3.1.4). Genes: araA (SAMN05216355_101678, A0A1H0ABI5)
  beta-L-arabinopyranose = L-ribulose [RHEA:14821]

Pathway: L-arabinose degradation via L-ribulose (carbohydrate degradation) in Actinomyces ruminicola.
